PK27693.1 targets
Cannabis sativa, PlantRegMap

Method: promoter scan with the factor's binding motif, no further support

Genes with the motif in their promoter (1030):
PK00039.13, PK00039.14, PK00062.1, PK00076.1, PK00103.2, PK00103.2_2, PK00103.3, PK00103.3_2, PK00106.5, PK00136.9, PK00204.1_3, PK00207.2_2, PK00260.1_115, PK00275.5, PK00300.1_5, PK00366.1_2, PK00372.2, PK00423.1, PK00426.1_2, PK00569.1, PK00569.1_2, PK00679.1_2, PK00702.14, PK00702.4, PK00702.4_2,
PK00711.3, PK00711.3_3, PK00711.4, PK00711.4_2, PK00952.2, PK00967.2_2, PK01017.1, PK01023.14_12, PK01087.4, PK01087.4_2, PK01089.1, PK01089.1_2, PK01102.1_4, PK01122.2_2, PK01204.2, PK01211.1_4, PK01211.2_2, PK01270.1, PK01296.3, PK01300.2, PK01315.1, PK01315.1_2, PK01336.1_2, PK01336.4_2, PK01343.1_2,
PK01343.5, PK01391.1_4, PK01391.1_5, PK01401.1, PK01410.1, PK01447.1_2, PK01461.1, PK01476.1_2, PK01487.1_382, PK01487.1_85, PK01554.1, PK01556.1_40, PK01648.1, PK01670.1_3, PK01677.1, PK01684.1, PK01723.1, PK01729.1, PK01772.2, PK01795.12_2, PK01795.1_2, PK01828.2, PK01874.1_2, PK01874.2, PK01874.2_2,
PK01923.1_2, PK01955.1, PK01968.1, PK01970.3_19, PK01982.1, PK01982.1_2, PK02004.1, PK02004.1_2, PK02004.2, PK02004.2_2, PK02025.1, PK02040.1, PK02040.1_2, PK02040.1_5, PK02040.2_2, PK02040.2_3, PK02069.3_3, PK02104.1_4, PK02199.1, PK02209.4, PK02231.1_3, PK02284.2_2, PK02306.1_3, PK02338.1_2, PK02338.4,
PK02353.1_3, PK02359.1_2, PK02359.2, PK02397.1_2, PK02434.1_2, PK02442.1, PK02450.1_2, PK02454.3, PK02551.2, PK02551.2_2, PK02570.1_3, PK02570.2_2, PK02635.1_3, PK02667.1_2, PK02667.1_3, PK02667.2_2, PK02667.2_3, PK02667.3, PK02667.3_2, PK02677.2_31, PK02681.1, PK02681.2, PK02705.1_2, PK02706.2, PK02706.2_2,
PK02733.1_2, PK02751.1, PK02782.1, PK02782.1_3, PK02789.1_3, PK02965.1_2, PK02978.1_2, PK02978.1_3, PK02987.2_100, PK02987.2_179, PK02987.4_114, PK02987.4_218, PK02987.4_3, PK02990.1, PK03009.1_3, PK03066.1, PK03139.1, PK03174.1, PK03187.2, PK03213.1, PK03213.2, PK03249.2, PK03250.1_2, PK03251.1, PK03292.1,
PK03295.1_2, PK03362.1_2, PK03395.1, PK03395.2, PK03461.1, PK03473.1_2, PK03477.2_2, PK03500.1_2, PK03563.1, PK03574.2_4, PK03574.2_5, PK03619.1_2, PK03620.1, PK03704.1_4, PK03724.1, PK03724.2, PK03739.1, PK03764.1, PK03785.1_2, PK03821.1, PK03829.1, PK03936.1, PK03980.1_4, PK03985.1, PK03992.1,
PK04017.1, PK04025.2, PK04035.1, PK04118.1, PK04118.2, PK04133.1, PK04133.1_2, PK04177.1, PK04191.1_2, PK04191.1_3, PK04227.1_2, PK04283.1_3, PK04312.1, PK04312.1_2, PK04361.1_2, PK04371.1_2, PK04398.1, PK04398.1_2, PK04435.1, PK04435.1_2, PK04435.1_3, PK04473.1, PK04481.1_8, PK04481.1_9, PK04492.1,
PK04492.2, PK04497.1_3, PK04503.2, PK04568.1, PK04641.1, PK04685.1, PK04702.1_3, PK04708.1, PK04712.2_2, PK04731.2, PK04759.7, PK04759.7_2, PK04799.1, PK04819.1_2, PK04819.2_2, PK04858.1, PK04917.1, PK04960.1_2, PK04977.1_2, PK04977.2_2, PK04977.2_3, PK05069.2, PK05076.2, PK05138.1, PK05138.2,
PK05154.1, PK05163.1, PK05163.1_3, PK05200.3, PK05206.1_5, PK05230.1_2, PK05249.3, PK05276.1, PK05280.1, PK05280.1_2, PK05421.1_5, PK05465.1, PK05554.1_2, PK05574.2_3, PK05624.1, PK05654.3_3, PK05716.1_3, PK05755.1_5, PK05886.2, PK05896.1, PK05963.1, PK05963.2, PK05963.3, PK05999.1_2, PK06068.1_3,
PK06129.1_2, PK06154.1_3, PK06213.1_2, PK06213.1_3, PK06216.1, PK06256.1, PK06340.1, PK06342.1_4, PK06342.3_3, PK06342.5, PK06379.1, PK06384.1_3, PK06384.2_3, PK06445.1_2, PK06503.1_4, PK06549.3, PK06558.1, PK06614.1_3, PK06614.4_112, PK06694.2, PK06694.2_2, PK06737.2, PK06748.1, PK06789.1, PK06812.1_2,
PK06896.4, PK06931.1, PK07002.1, PK07054.1, PK07058.1, PK07174.1, PK07228.1, PK07276.1, PK07289.1, PK07357.1, PK07498.1, PK07571.2, PK07571.2_2, PK07595.1, PK07651.4, PK07652.1, PK07692.1_2, PK07775.1_3, PK07795.1_2, PK07800.1, PK07842.1, PK07858.1, PK07967.1, PK07967.1_2, PK07979.1_4,
PK08019.1_7, PK08065.1, PK08071.1, PK08072.1, PK08168.2_4, PK08174.2, PK08188.1_3, PK08188.1_5, PK08286.1, PK08306.1, PK08406.1_2, PK08448.2_2, PK08448.2_3, PK08519.1, PK08527.1, PK08601.1, PK08601.1_2, PK08603.2_10, PK08649.1, PK08649.2, PK08659.1, PK08843.1_3, PK08871.1, PK08895.1, PK08941.1,
PK08961.1_2, PK08963.1, PK08967.2, PK09037.1, PK09039.2_2, PK09039.2_3, PK09067.1, PK09121.1_4, PK09122.1, PK09177.1, PK09177.1_2, PK09177.1_3, PK09197.1, PK09198.2, PK09260.1_8, PK09291.1, PK09338.1_3, PK09338.2_3, PK09346.1, PK09430.1_3, PK09457.1_2, PK09457.1_3, PK09528.1_2, PK09566.1, PK09586.1_2,
PK09586.1_3, PK09592.1, PK09616.1, PK09633.1, PK09633.1_4, PK09668.1, PK09705.6_2, PK09705.6_3, PK09750.1_2, PK09750.2, PK09750.3, PK09763.1, PK09780.1, PK09793.1, PK09793.1_2, PK09793.2, PK09793.2_2, PK09826.2, PK09839.1_2, PK09861.1_12, PK09871.1, PK09940.1, PK09940.1_2, PK09952.7_2, PK09998.2,
PK10036.1, PK10064.1, PK10070.4, PK10083.1, PK10083.2, PK10083.3, PK10116.1_3, PK10246.1_4, PK10273.1, PK10277.1, PK10342.1_3, PK10459.1_2, PK10459.1_4, PK10459.1_5, PK10469.1, PK10516.2, PK10554.1_3, PK10554.2_2, PK10554.3, PK10565.2, PK10565.2_2, PK10573.1, PK10588.1, PK10605.1, PK10625.1_24,
PK10691.1, PK10743.2, PK10754.1, PK10754.3, PK10754.4, PK10756.1_3, PK10756.2_2, PK10832.1_5, PK10834.2, PK10836.11, PK10836.19, PK10916.1_2, PK10916.2_2, PK10938.1_2, PK10972.1_2, PK10972.1_3, PK10983.5_31, PK10983.5_8, PK10989.1, PK11002.1_2, PK11030.1_2, PK11037.4, PK11037.4_2, PK11049.3, PK11068.1,
PK11136.1, PK11180.2, PK11222.1_2, PK11245.1, PK11261.4_3, PK11296.1, PK11301.1, PK11301.1_2, PK11310.3_2, PK11378.1, PK11378.1_2, PK11378.1_3, PK11515.1, PK11552.1, PK11552.1_2, PK11556.1, PK11565.1_5, PK11577.1_3, PK11590.2_2, PK11590.2_3, PK11676.1, PK11676.1_2, PK11688.1, PK11725.1_2, PK11728.1,
PK11728.1_2, PK11728.1_3, PK11728.1_4, PK11728.1_5, PK11728.1_6, PK11728.1_8, PK11774.1, PK11801.1_3, PK11801.1_4, PK11801.2_2, PK11801.2_4, PK11801.3_3, PK11801.3_5, PK11860.1_3, PK11881.1, PK11881.1_2, PK11895.1_4, PK11895.2_3, PK11895.3_3, PK11921.1, PK11933.1, PK11933.1_2, PK11934.1_5, PK11965.1_3, PK11965.2_3,
PK12004.1, PK12027.1_2, PK12027.2, PK12027.2_2, PK12056.1, PK12069.1, PK12069.1_2, PK12136.1, PK12136.1_2, PK12151.1, PK12151.2, PK12209.1, PK12255.2, PK12255.3, PK12255.3_2, PK12264.2_5, PK12264.4_5, PK12344.2, PK12383.1_2, PK12400.5, PK12435.2_2, PK12435.2_3, PK12513.1, PK12526.1_2, PK12526.1_3,
PK12621.1_4, PK12657.1_5, PK12924.1, PK12945.1, PK12945.1_2, PK12953.2, PK12971.1_2, PK12971.3, PK12981.1, PK13006.1, PK13033.1, PK13039.1, PK13039.1_2, PK13047.1_2, PK13047.1_3, PK13094.1_3, PK13167.1, PK13167.2, PK13284.1, PK13296.2, PK13316.1_3, PK13316.2_3, PK13316.4, PK13319.1_2, PK13325.1,
PK13390.1, PK13420.1_3, PK13420.1_4, PK13420.1_5, PK13420.1_6, PK13437.1, PK13437.1_2, PK13457.1, PK13457.1_4, PK13522.2, PK13522.2_2, PK13561.1_2, PK13622.1_2, PK13655.1, PK13688.1, PK13816.1, PK13816.1_2, PK13819.1_3, PK13827.1_3, PK13827.1_4, PK13829.1, PK13850.2_2, PK13850.2_4, PK13869.1, PK13902.5_4,
PK13923.1, PK13924.1_2, PK13924.2_2, PK13981.1, PK14006.1_27, PK14029.1_5, PK14029.2_2, PK14048.1_2, PK14052.1, PK14064.1, PK14069.1_2, PK14180.1, PK14180.1_2, PK14252.1, PK14267.2, PK14270.1, PK14278.11, PK14278.13, PK14282.2, PK14282.2_2, PK14282.2_3, PK14283.1_3, PK14283.1_4, PK14283.1_5, PK14283.2_3,
PK14283.2_4, PK14283.2_5, PK14360.1, PK14380.1, PK14380.1_3, PK14391.1, PK14395.1, PK14462.1, PK14482.1, PK14592.1, PK14593.2, PK14672.1_4, PK14680.1, PK14680.1_2, PK14680.2, PK14701.2_3, PK14790.2_3, PK14791.1_3, PK14791.2_2, PK14911.1, PK14911.3, PK14968.1, PK14968.1_3, PK14968.1_4, PK15053.1,
PK15065.1, PK15072.2, PK15112.1, PK15112.1_2, PK15120.1_3, PK15203.1_5, PK15215.1, PK15215.2, PK15236.1_2, PK15237.1, PK15316.1_3, PK15382.1, PK15393.1, PK15393.2, PK15417.1, PK15442.1_2, PK15471.2, PK15471.2_2, PK15490.1, PK15505.1_4, PK15505.2_2, PK15507.1_3, PK15514.1_2, PK15569.1, PK15584.1,
PK15643.1, PK15643.1_2, PK15660.1, PK15716.2, PK15729.1, PK15757.1, PK15757.1_2, PK15795.3, PK15811.2, PK15811.2_2, PK15853.1, PK15865.1, PK15885.1_2, PK15928.1_2, PK15928.4, PK15928.4_2, PK16007.1_2, PK16007.2_2, PK16046.1, PK16054.1, PK16103.1_3, PK16129.1, PK16193.1_2, PK16225.1_2, PK16249.1,
PK16249.1_2, PK16249.3, PK16299.1_140, PK16299.1_283, PK16328.1_2, PK16349.1, PK16376.1, PK16440.1_2, PK16492.1, PK16734.1, PK16735.4, PK16735.4_2, PK16735.5, PK16735.5_2, PK16755.1, PK16792.1_2, PK16844.1_2, PK16854.1_5, PK16861.1, PK16881.1, PK16895.1_2, PK16895.2, PK16922.1_3, PK16969.1_2, PK17024.1_3,
PK17038.1, PK17073.1_2, PK17114.1_5, PK17121.1_3, PK17129.1_2, PK17248.2, PK17291.2_4, PK17291.2_6, PK17291.6, PK17291.9, PK17291.9_2, PK17291.9_3, PK17341.1, PK17369.1_52, PK17369.6_2, PK17483.1, PK17507.4, PK17552.1, PK17584.2, PK17606.1, PK17677.1, PK17707.2_5, PK17797.1, PK17797.1_2, PK17877.1,
PK17877.1_2, PK17923.1, PK17946.1, PK17975.1, PK17975.1_2, PK17990.1, PK18014.1, PK18028.1, PK18070.1, PK18141.1, PK18249.1_5, PK18288.1, PK18388.1, PK18390.1_2, PK18456.2, PK18481.1, PK18532.2, PK18552.1, PK18552.1_2, PK18637.1_2, PK18637.1_3, PK18747.1, PK18783.1_4, PK18929.1_2, PK18984.1,
PK19016.1, PK19016.2, PK19064.1_2, PK19126.1, PK19173.3_5, PK19198.1_2, PK19227.1_2, PK19249.1_3, PK19283.1, PK19343.1, PK19354.1, PK19413.1_4, PK19567.1, PK19587.1, PK19587.1_3, PK19625.1, PK19652.1, PK19666.1, PK19721.1, PK19721.1_4, PK19825.1, PK19825.1_2, PK19839.1_3, PK19879.1, PK19887.1,
PK19986.1, PK19995.1_3, PK20005.1, PK20005.1_2, PK20139.1_2, PK20261.1, PK20374.1, PK20433.1_3, PK20605.2, PK20683.1_13, PK20683.1_4, PK20726.1, PK20726.2, PK20728.1_2, PK20756.1_2, PK20815.1, PK20843.1, PK20881.1_4, PK20897.1, PK20903.1_2, PK20908.1_3, PK20920.1, PK20951.1, PK20958.1, PK20958.1_3,
PK20999.1_2, PK21030.1, PK21051.1, PK21051.1_2, PK21088.1_5, PK21157.1, PK21157.1_2, PK21286.1, PK21286.1_2, PK21302.1, PK21331.1_2, PK21456.1, PK21456.2, PK21628.1, PK21630.1, PK21630.1_2, PK21633.1, PK21652.1, PK21698.1_6, PK21770.1, PK21770.1_5, PK21801.1, PK21818.1_4, PK21819.1, PK21819.1_2,
PK21864.6, PK21904.1, PK21925.1, PK21935.1, PK21993.1_3, PK22030.1_5, PK22033.1, PK22039.1, PK22039.1_2, PK22060.1_2, PK22195.1_3, PK22203.1, PK22206.3, PK22206.3_3, PK22354.1, PK22425.1, PK22425.1_2, PK22476.1, PK22496.1, PK22545.1, PK22610.1, PK22683.1, PK22683.1_2, PK22724.1, PK22741.1,
PK22960.1_16, PK22961.1_3, PK22961.1_4, PK23011.1_4, PK23040.1_2, PK23040.1_3, PK23088.1, PK23112.1_2, PK23124.1, PK23169.1_3, PK23176.1, PK23179.1_3, PK23187.2, PK23321.1, PK23376.1, PK23409.1, PK23409.1_2, PK23409.1_3, PK23410.1_2, PK23520.1, PK23520.1_2, PK23522.2, PK23546.1, PK23579.1, PK23624.1,
PK23634.1, PK23642.2, PK23642.2_2, PK23655.1_2, PK23663.1, PK23802.1_5, PK23859.1, PK23928.1_3, PK23982.1_2, PK23982.2, PK24019.1, PK24019.1_2, PK24043.1, PK24123.1, PK24132.2, PK24161.1_2, PK24175.1, PK24183.1_3, PK24197.1, PK24197.1_2, PK24197.1_3, PK24210.1_4, PK24246.1, PK24289.1, PK24346.1_2,
PK24368.1, PK24368.3, PK24377.1, PK24377.1_2, PK24381.1, PK24381.1_2, PK24444.1_2, PK24461.1, PK24579.1, PK24597.1_2, PK24639.1, PK24698.1_2, PK24698.1_3, PK24713.1, PK24809.1, PK24810.1_5, PK24873.1_2, PK24873.1_3, PK24917.1, PK24941.1, PK25009.1, PK25030.1, PK25030.2, PK25031.1, PK25094.1,
PK25105.1, PK25105.1_2, PK25230.1_2, PK25252.1, PK25303.1, PK25303.1_12, PK25303.1_14, PK25303.1_8, PK25315.1, PK25351.1_2, PK25394.1, PK25443.1_2, PK25443.1_4, PK25455.1_3, PK25479.1, PK25539.1_2, PK25561.1, PK25614.1_2, PK25708.1, PK25713.1, PK25740.1, PK25740.1_2, PK25775.1, PK25795.1_4, PK25808.1,
PK25808.1_2, PK25817.1_2, PK25834.1_62, PK25874.1, PK25939.1_2, PK25944.1, PK25946.1, PK25954.1, PK25972.1, PK25981.1, PK25981.1_2, PK25985.1, PK26048.1, PK26050.1, PK26196.1, PK26241.1, PK26241.1_3, PK26357.1_3, PK26485.1, PK26485.1_2, PK26519.1, PK26572.2, PK26590.1, PK26656.1, PK26656.1_2,
PK26700.1, PK26716.1_5, PK26812.1_2, PK26831.1, PK26842.1, PK26864.1_2, PK26877.1, PK26885.1_3, PK26885.2, PK26885.2_3, PK26910.1_3, PK26940.1_2, PK26965.1, PK26992.1_2, PK27029.1, PK27029.1_2, PK27070.1_355, PK27110.1, PK27139.1, PK27151.1_2, PK27153.1, PK27192.1, PK27304.1_3, PK27304.1_4, PK27304.1_5,
PK27304.2_3, PK27304.2_4, PK27304.2_5, PK27341.1_2, PK27475.1, PK27475.1_2, PK27561.1_3, PK27670.1, PK27684.1, PK27684.1_2, PK27694.3, PK27698.1, PK27698.1_2, PK27775.1, PK27775.1_2, PK27910.1_3, PK27936.1_2, PK28038.1_2, PK28050.1_2, PK28105.1, PK28302.1, PK28339.4, PK28490.1, PK28490.1_2, PK28566.1,
PK28598.1, PK28598.1_3, PK28598.1_4, PK28619.1_2, PK28619.1_5, PK28733.1, PK28808.1, PK28846.1, PK28877.1, PK28929.1, PK29058.1, PK29149.1, PK29186.1, PK29259.1, PK29264.1, PK29292.1, PK29372.1_2, PK29377.1, PK29377.1_2, PK29377.1_3, PK29390.1_3, PK29395.1, PK29471.1, PK29500.1, PK29518.4_2,
PK29644.1, PK29706.1, PK29761.1, PK29847.1, PK29864.1_4
